Pathway: Sphingolipid metabolism - Stenotrophomonas acidaminiphila
KEGG pathway sacz00600
Organism: Stenotrophomonas acidaminiphila (Prokaryotes > Bacteria > other Gammaproteobacteria > Stenotrophomonas)
Derived from the reference map by orthology, which does not show that the pathway is active here.
Class: Metabolism > Lipid metabolism

[Reactions]
- Gangliotriaosylceramide-II3 sulfate => Lactosylceramide sulfate. Gangliotriaosylceramide-II3 sulfate + H2O <=> Lactosylceramide sulfate + N-Acetyl-D-galactosamine (R12963, EC 3.2.1.52). Catalysed by hexosaminidase: nahB_1 (AOT14_07120), nahB_2 (AOT14_07140), nahB_3 (AOT14_07170), nahB_4 (AOT14_13220).
- Globoside => alpha-D-Galactosyl-(1->4)-beta-D-galactosyl-(1->4)-beta-D-glucosyl-(1<->1)-ceramide. alpha-D-Galactosyl-(1->4)-beta-D-galactosyl-(1->4)-beta-D-glucosyl-(1<->1)-ceramide + N-Acetyl-D-galactosamine <=> Globoside + H2O (R04184, EC 3.2.1.52). Catalysed by hexosaminidase: nahB_1, nahB_2, nahB_3, nahB_4.
- N-Acetyl-D-galactosaminyl-(N-acetylneuraminyl)-D-galactosyl-D-glucosylceramide => GM3. N-Acetyl-D-galactosaminyl-(N-acetylneuraminyl)-D-galactosyl-D-glucosylceramide + H2O <=> GM3 + N-Acetyl-D-galactosamine (R04586, EC 3.2.1.52). Catalysed by hexosaminidase: nahB_1, nahB_2, nahB_3, nahB_4.
- GA2 => Lactosylceramide. GA2 + H2O <=> Lactosylceramide + N-Acetyl-D-galactosamine (R03492, EC 3.2.1.52). Catalysed by hexosaminidase: nahB_1, nahB_2, nahB_3, nahB_4.
